Pyrimidine metabolism in Rufibacter roseus CCM 8621
Subsystem of EMBL GEMs Rufibacter roseus CCM 8621, a genome-scale metabolic model of Rufibacter roseus CCM 8621. It holds 3 reactions and 2 genes.
The model file names no subsystems; reactions are grouped by the subsystem or pathway that their identifiers have in BiGG, VMH, KEGG or MetaCyc, so a group may be only a fragment of its pathway.

1. DCTP deaminase, EC 3.5.4.13
   CTP + H+ + H2O => Ammonium + UTP  (cytosol)
   Genes: WP_066616951.1

2. ITP:cytidine 5'-phosphotransferase, EC 2.7.1.48
   Cytidine + ITP => CMP + H+ + IDP  (cytosol)
   Genes: WP_066617416.1

3. Uridine kinase (ITP:Uridine), EC 2.7.1.48
   ITP + Uridine => H+ + IDP + UMP  (cytosol)
   Genes: WP_066617416.1